Menaquinone biosynthesis in Antarcticibacterium flavum JB01H24

Genome GCF_006159205.1 (Bacteroidota); 7 of 12 orthologous groups present.

- MenF, Isochorismate synthase (COG1169; EC 5.4.4.2): FHG64_RS04265 (WP_139065255.1, 401 aa)
- MenD, 2-succinyl-5-enolpyruvyl-6-hydroxy-3-cyclohexene-1-carboxylate synthase (COG1165; EC 2.2.1.9): FHG64_RS04255 (WP_139065253.1, 577 aa)
- MenH, 2-succinyl-6-hydroxy-2,4-cyclohexadiene-1-carboxylate synthase (COG0596; EC 4.2.99.20): FHG64_RS04220 (WP_246054286.1, 297 aa), FHG64_RS04700 (WP_139065336.1, 303 aa), FHG64_RS05605 (WP_139065504.1, 275 aa), FHG64_RS06710 (WP_139065698.1, 254 aa), FHG64_RS10360 (WP_246054070.1, 210 aa), FHG64_RS12470 (WP_168191395.1, 256 aa), FHG64_RS12935 (WP_246054097.1, 314 aa), FHG64_RS16700 (WP_139067458.1, 329 aa)
- MenE/FadK, O-succinylbenzoic acid-CoA ligase (COG0318; EC 6.2.1.26): FHG64_RS16405 (WP_139067405.1, 365 aa)
- MenB, 1,4-dihydroxy-2-naphthoyl-CoA synthase (COG0447; EC 4.1.3.36): FHG64_RS04235 (WP_139065249.1, 279 aa)
- FadM, 1,4-dihydroxy-2-naphthoyl-CoA hydrolase (COG0824; EC 3.1.2.28): FHG64_RS00990 (WP_139064662.1, 137 aa), FHG64_RS08970 (WP_139066078.1, 162 aa), FHG64_RS14390 (WP_139067057.1, 133 aa), FHG64_RS16240 (WP_139067376.1, 134 aa)
- MenA, 1,4-dihydroxy-2-naphthoate polyprenyltransferase (COG1575; EC 2.5.1.74): FHG64_RS16380 (WP_174760407.1, 300 aa)
Not found in this genome: MenC (COG1441), MqnA (COG1427), Add (COG1816), MtnN (COG0775), MqnD (COG2107)
